Organism: Hypholoma sublateritium FD-334 SS-4. Proteins placed by automatic annotation (unreviewed entries).

Sub-pathway: CTP from cytidine
Step 1 of 3: uridine/cytidine kinase (EC 2.7.1.48). Genes: HYPSUDRAFT_163894 (A0A0D2L753)
  uridine + ATP = UMP + ADP + H(+) [RHEA:16825]
  cytidine + ATP = CMP + ADP + H(+) [RHEA:24674]

Pathway: CTP biosynthesis via salvage pathway (pyrimidine metabolism) in Hypholoma sublateritium FD-334 SS-4.
